Organism: Faecalibacterium duncaniae. Proteins placed by automatic annotation (unreviewed entries).

Sub-pathway: 2-dehydro-3-deoxy-D-gluconate from pectin
Step 1 of 5: pectinesterase (EC 3.1.1.11). Genes: FAEPRAA2165_02572 (C7H8D2)
  [(1->4)-alpha-D-galacturonosyl methyl ester](n) + n H2O = [(1->4)-alpha-D-galacturonosyl](n) + n methanol + n H(+) [RHEA:22380]
Step 4 of 5: 5-dehydro-4-deoxy-D-glucuronate isomerase (EC 5.3.1.17). Genes: kduI (FAEPRAA2165_01090, C7H477)
  5-dehydro-4-deoxy-D-glucuronate = 3-deoxy-D-glycero-2,5-hexodiulosonate [RHEA:23896]

Pathway: pectin degradation (glycan metabolism) in Faecalibacterium duncaniae.
